EMBL GEMs Marinobacter salinus Hb8: Aromatic Compound degradation
Organism: Marinobacter salinus Hb8
3 reactions and 1 gene.
The model file names no subsystems; reactions are grouped by the subsystem or pathway that their identifiers have in BiGG, VMH, KEGG or MetaCyc, so a group may be only a fragment of its pathway.

reaction | equation | compartment | EC | gene rule | PMID
Benzoylsuccinyl-CoA thiolase | CoA + 4 H+ + O-Succinylbenzoyl-CoA ⇌ Succinyl-CoA + Benzoyl-CoA | cytosol | - | - | -
Succinyl:benzoate CoA transferase | 4 H+ + Succinyl-CoA + Benzoate ⇌ Succinate + Benzoyl-CoA | cytosol | - | WP_070968062.1 | -
Succinyl:4-hydroxybenzoate CoA transferase | 4-Hydroxybenzoate + Succinyl-CoA ⇌ Succinate + 4 hydroxybenoyl CoA | cytosol | - | WP_070968062.1 | -